Organism: Carica papaya
Source: MapMan bin assignment (PLAZA 5.0)

Reduction-based strategy (5):
Cpa.g.sc107.99 Cpa.g.sc11.40 Cpa.g.sc11.38 Cpa.g.sc107.98 Cpa.g.sc110.3

Iron (35):
Cpa.g.c28125.2 Cpa.g.c29408.2 Cpa.g.c30141.2 Cpa.g.c33436.2 Cpa.g.sc106.89 Cpa.g.sc108.9 Cpa.g.sc114.41 Cpa.g.sc119.68 Cpa.g.sc120.18 Cpa.g.sc129.37 Cpa.g.sc168.10 Cpa.g.sc17.155 Cpa.g.sc17.184 Cpa.g.sc183.3 Cpa.g.sc19.134 Cpa.g.sc2.168 Cpa.g.sc20.119 Cpa.g.sc20.120 Cpa.g.sc20.121 Cpa.g.sc20.63 Cpa.g.sc233.18 Cpa.g.sc26.258 Cpa.g.sc275.2 Cpa.g.sc3.127 Cpa.g.sc44.78
Cpa.g.sc48.161 Cpa.g.sc5.220 Cpa.g.sc5.254 Cpa.g.sc6.255 Cpa.g.sc70.119 Cpa.g.sc75.12 Cpa.g.sc81.11 Cpa.g.sc84.57 Cpa.g.sc9.73 Cpa.g.sc97.78

Copper (6):
Cpa.g.sc1.400, Cpa.g.sc447.1, Cpa.g.sc56.72, Cpa.g.sc56.73, Cpa.g.sc80.54, Cpa.g.sc81.49

MapMan bin: Nutrient uptake > metal homeostasis
Identifier: 25.4
Parent bin: Nutrient uptake
Child terms with annotated genes: Nutrient uptake > metal homeostasis > reduction-based strategy uptake (5); Nutrient uptake > metal homeostasis > iron (35); Nutrient uptake > metal homeostasis > copper (6)
